Pathway: Monobactam biosynthesis - Halomonas campaniensis
KEGG pathway hcs00261
Organism: Halomonas campaniensis (Prokaryotes > Bacteria > other Gammaproteobacteria > Halomonas)
Genes are placed on KEGG's reference pathway by orthology. The organism may not use every step.
Class: Metabolism > Biosynthesis of other secondary metabolites

[Reactions]
  L-Aspartate => 4-Phospho-L-aspartate. ATP + L-Aspartate <=> ADP + 4-Phospho-L-aspartate (R00480, EC 2.7.2.4). Catalysed by aspartate kinase: FF32_09740.
  Sulfate => Adenylyl sulfate. ATP + Sulfate <=> Diphosphate + Adenylyl sulfate (R00529, EC 2.7.7.4). Catalysed by bifunctional enzyme CysN/CysC: FF32_18370; sulfate adenylyltransferase subunit 1: FF32_17980; sulfate adenylyltransferase subunit 2: FF32_17985, FF32_18375.
  Pyruvate + L-Aspartate 4-semialdehyde => (2S,4S)-4-Hydroxy-2,3,4,5-tetrahydrodipicolinate. L-Aspartate 4-semialdehyde + Pyruvate <=> (2S,4S)-4-Hydroxy-2,3,4,5-tetrahydrodipicolinate + H2O (R10147, EC 4.3.3.7). Catalysed by 4-hydroxy-tetrahydrodipicolinate synthase: FF32_00590, FF32_02400.
  (2S,4S)-4-Hydroxy-2,3,4,5-tetrahydrodipicolinate => 2,3,4,5-Tetrahydrodipicolinate. 2,3,4,5-Tetrahydrodipicolinate + NAD+ + H2O <=> (2S,4S)-4-Hydroxy-2,3,4,5-tetrahydrodipicolinate + NADH + H+ (R04198, EC 1.17.1.8). Catalysed by 4-hydroxy-tetrahydrodipicolinate reductase: FF32_07880.
  (2S,4S)-4-Hydroxy-2,3,4,5-tetrahydrodipicolinate => 2,3,4,5-Tetrahydrodipicolinate. 2,3,4,5-Tetrahydrodipicolinate + NADP+ + H2O <=> (2S,4S)-4-Hydroxy-2,3,4,5-tetrahydrodipicolinate + NADPH + H+ (R04199, EC 1.17.1.8). Catalysed by 4-hydroxy-tetrahydrodipicolinate reductase: FF32_07880.

[Other genes on the map]
  FF32_13965: aspartate-semialdehyde dehydrogenase [K00133; EC 1.2.1.11]
